Protein biosynthesis > ribosome biogenesis > large ribosomal subunit (LSU) > LSU proteome > component RPL19
Digitaria exilis, MapMan bin assignment (PLAZA 5.0)

Identifier: 17.1.2.1.20
Parent bin: Protein biosynthesis > ribosome biogenesis > large ribosomal subunit (LSU) > LSU proteome

Genes assigned to this bin (6):
- Dexi1A01G0019880
- Dexi1A01G0019890
- Dexi1B01G0018590
- Dexi1B01G0018600
- Dexi4A01G0006600
- Dexi4B01G0006950
